PSMA8: predicted functional interactions
Reactome functional interaction network. Organism: Homo sapiens.

- PSMA8 has a predicted functional interaction (classifier score) with PSMA4 (1.00), PSMB10 (0.93), PSMB11 (0.96), PSMB8 (0.99), PSMB9 (0.98), PSME3 (0.95), VCP (0.90).